# Citrate cycle (TCA cycle) - Pseudoduganella lutea
KEGG pathway plue00020
Organism: Pseudoduganella lutea (Prokaryotes > Bacteria > Betaproteobacteria > Pseudoduganella)
Projected from a reference pathway through KEGG orthologs, so not all of it need apply to this organism.
Only part of this genome's gene assignments is listed here.
Class: Metabolism > Carbohydrate metabolism

Citrate cycle, second carbon oxidation, 2-oxoglutarate => oxaloacetate (module M00011, complete in this genome):
(1) 2-Oxoglutarate + Enzyme N6-(lipoyl)lysine => [Dihydrolipoyllysine-residue succinyltransferase] S-succinyldihydrolipoyllysine. Reaction R00621 then R03316 or R01700.
(2) [Dihydrolipoyllysine-residue succinyltransferase] S-succinyldihydrolipoyllysine <=> Succinyl-CoA + Enzyme N6-(dihydrolipoyl)lysine. Succinyl-CoA + Enzyme N6-(dihydrolipoyl)lysine <=> CoA + [Dihydrolipoyllysine-residue succinyltransferase] S-succinyldihydrolipoyllysine (R02570, EC 2.3.1.61). Catalysed by 2-oxoglutarate dehydrogenase E2 component (dihydrolipoamide succinyltransferase): odhB (EWM63_20640).
(3) Enzyme N6-(dihydrolipoyl)lysine <=> Enzyme N6-(lipoyl)lysine. Reaction R07618.
(4) Succinyl-CoA <=> Succinate. ATP + Succinate + CoA <=> ADP + Orthophosphate + Succinyl-CoA (R00405, EC 6.2.1.5). Catalysed by succinyl-CoA synthetase alpha subunit: sucD (EWM63_15780).
(5) Succinate <=> Fumarate. Quinone + Succinate <=> Hydroquinone + Fumarate (R02164, EC 1.3.5.1). Catalysed by succinate dehydrogenase flavoprotein subunit: EWM63_20575; succinate dehydrogenase iron-sulfur subunit: EWM63_01045; succinate dehydrogenase cytochrome b subunit: sdhC (EWM63_01030), sdhC (EWM63_20565); succinate dehydrogenase membrane anchor subunit: sdhD (EWM63_01035), sdhD (EWM63_20570).
(6) Fumarate <=> (S)-Malate. (S)-Malate <=> Fumarate + H2O (R01082, EC 4.2.1.2). Catalysed by fumarate hydratase, class II: fumC (EWM63_06365).
(7) (S)-Malate => Oxaloacetate. (S)-Malate + Quinone <=> Oxaloacetate + Hydroquinone (R00361, EC 1.1.5.4). Catalysed by malate dehydrogenase (quinone): mqo (EWM63_02765).

Citrate cycle, first carbon oxidation, oxaloacetate => 2-oxoglutarate (module M00010, complete in this genome):
(1) Oxaloacetate + Acetyl-CoA <=> Citrate. Citrate + CoA <=> Acetyl-CoA + H2O + Oxaloacetate (R00351, EC 2.3.3.5). Catalysed by 2-methylcitrate synthase: EWM63_05425.
(2) Citrate <=> Isocitrate. Citrate <=> cis-Aconitate + H2O (R01325, EC 4.2.1.3). Catalysed by aconitate hydratase A / 2-methylisocitrate dehydratase: acnA (EWM63_20540). Then: Isocitrate <=> cis-Aconitate + H2O (R01900, EC 4.2.1.3). Catalysed by aconitate hydratase A / 2-methylisocitrate dehydratase: acnA. Alternatively: Citrate <=> Isocitrate (R01324, EC 4.2.1.3). Catalysed by aconitate hydratase A / 2-methylisocitrate dehydratase: acnA.
(3) Isocitrate => 2-Oxoglutarate. Reaction R01899 then R00268 or R00267 or R00709.

Further reactions:
* Pyruvate + Thiamin diphosphate => 2-(alpha-Hydroxyethyl)thiamine diphosphate. Pyruvate + Thiamin diphosphate <=> 2-(alpha-Hydroxyethyl)thiamine diphosphate + CO2 (R00014, EC 1.2.4.1). Catalysed by pyruvate dehydrogenase E1 component: aceE (EWM63_18420).
* 2-(alpha-Hydroxyethyl)thiamine diphosphate + Enzyme N6-(lipoyl)lysine <=> [Dihydrolipoyllysine-residue acetyltransferase] S-acetyldihydrolipoyllysine + Thiamin diphosphate (R03270, EC 1.2.4.1). Catalysed by pyruvate dehydrogenase E1 component: aceE.
* [Dihydrolipoyllysine-residue acetyltransferase] S-acetyldihydrolipoyllysine <=> Acetyl-CoA + Enzyme N6-(dihydrolipoyl)lysine. Acetyl-CoA + Enzyme N6-(dihydrolipoyl)lysine <=> CoA + [Dihydrolipoyllysine-residue acetyltransferase] S-acetyldihydrolipoyllysine (R02569, EC 2.3.1.12). Catalysed by pyruvate dehydrogenase E2 component (dihydrolipoyllysine-residue acetyltransferase): aceF (EWM63_18425).

Modules complete in this genome:
* Citrate cycle, first carbon oxidation, oxaloacetate => 2-oxoglutarate (M00010)
* Citrate cycle, second carbon oxidation, 2-oxoglutarate => oxaloacetate (M00011)
* Gluconeogenesis, oxaloacetate => fructose-6P (M00003)
* Methylcitrate cycle (M00982)
